# Solute transport > primary active transport > V-type ATPase complex > membrane V0 subcomplex > subunit a

Organism: Trifolium pratense
Source: MapMan bin assignment (PLAZA 5.0)

Genes assigned to this bin (4):
- TPR.G30502
- TPR.G3005
- TPR.G12504
- TPR.G11530

Identifier: 24.1.1.1.1
Parent bin: Solute transport > primary active transport > V-type ATPase complex > membrane V0 subcomplex
